A KEGG organism pathway
Organism: Providencia huaxiensis (Prokaryotes > Bacteria > Enterobacteria > Providencia)
Genes are placed on KEGG's reference pathway by orthology. The organism may not use every step.

[Genes]
ppiA (CYG50_14475): peptidylprolyl isomerase A [K03767; EC 5.2.1.8]

Name of this pathway: Viral life cycle - HIV-1 - Providencia huaxiensis
KEGG pathway prq03250
Class: Genetic Information Processing > Information processing in viruses
